Organism: Prosthecochloris marina. Proteins placed by automatic annotation (unreviewed entries).

Sub-pathway: glycine from L-serine
Step 1 of 1: glycine hydroxymethyltransferase (EC 2.1.2.1). Genes: glyA (CR164_12205, A0A317T2V3)
  (6R)-5,10-methylene-5,6,7,8-tetrahydrofolate + glycine + H2O = (6S)-5,6,7,8-tetrahydrofolate + L-serine [RHEA:15481]

Pathway: glycine biosynthesis (amino-acid biosynthesis) in Prosthecochloris marina.
